Lipoprotein biosynthesis (signal peptide cleavage) in Williamsia sterculiae

Class: Protein modification. Proteins placed by automatic annotation (unreviewed entries).

Other members. Genes: lspA (SAMN05445060_3606, A0A1N7H6F9)
